A KEGG organism pathway
Organism: Sinorhizobium medicae (Prokaryotes > Bacteria > Alphaproteobacteria > Sinorhizobium)
The steps and any description are KEGG's general ones. This genome's genes are matched to them by orthology.

Reactions:
* 1-Acyl-sn-glycerol 3-phosphate => Phosphatidate. Phosphatidate + CoA <=> 1-Acyl-sn-glycerol 3-phosphate + Acyl-CoA (R02241, EC 2.3.1.51). Catalysed by 1-acyl-sn-glycerol-3-phosphate acyltransferase: Smed_2546.
* UDP-glucose => UDP-6-sulfoquinovose. UDP-glucose + Sulfite <=> UDP-6-sulfoquinovose + H2O (R05775, EC 3.13.1.1). Catalysed by UDP-sulfoquinovose synthase: Smed_2633.
* Glycerol => sn-Glycerol 3-phosphate. ATP + Glycerol <=> ADP + sn-Glycerol 3-phosphate (R00847, EC 2.7.1.30). Catalysed by glycerol kinase: Smed_4501, Smed_3130.
* Acyl phosphate + sn-Glycerol 3-phosphate => 1-Acyl-sn-glycerol 3-phosphate. Acyl phosphate + sn-Glycerol 3-phosphate <=> 1-Acyl-sn-glycerol 3-phosphate + Orthophosphate (R12241, EC 2.3.1.275). Catalysed by acyl phosphate:glycerol-3-phosphate acyltransferase: Smed_0934.
* 1,2-Diacyl-sn-glycerol => Phosphatidate. ATP + 1,2-Diacyl-sn-glycerol <=> ADP + Phosphatidate (R02240, EC 2.7.1.107). Catalysed by diacylglycerol kinase (ATP): Smed_1602.
* Digalactosyl-diacylglycerol => 1,2-Diacyl-3-beta-D-galactosyl-sn-glycerol. Digalactosyl-diacylglycerol + H2O <=> 1,2-Diacyl-3-beta-D-galactosyl-sn-glycerol + D-Galactose (R04470, EC 3.2.1.22). Catalysed by alpha-galactosidase: Smed_4139, Smed_4144.
* Glycerol <=> Glycerone. Glycerol + NAD+ <=> Glycerone + NADH + H+ (R01034, EC 1.1.1.6). Catalysed by glycerol dehydrogenase: Smed_2460.
* Glycerone => Glycerone phosphate. Phosphoenolpyruvate + Glycerone <=> Pyruvate + Glycerone phosphate (R01012, EC 2.7.1.121). Catalysed by phosphoenolpyruvate---glycerone phosphotransferase subunit DhaK: Smed_3823, Smed_3825; phosphoenolpyruvate---glycerone phosphotransferase subunit DhaL: Smed_3824, Smed_3826.
* D-Glyceraldehyde <=> D-Glycerate. D-Glyceraldehyde + NAD+ + H2O <=> D-Glycerate + NADH + H+ (R01752, EC 1.2.1.3). Catalysed by aldehyde dehydrogenase (NAD+): Smed_4632, Smed_5602, Smed_5721, Smed_2414.
* D-Glycerate => 2-Phospho-D-glycerate. D-Glycerate + ATP <=> 2-Phospho-D-glycerate + ADP (R08572, EC 2.7.1.165). Catalysed by glycerate 2-kinase: Smed_4311, Smed_3163, Smed_5562.
* Glycerol <=> D-Glyceraldehyde. Glycerol + NADP+ <=> D-Glyceraldehyde + NADPH + H+ (R01041, EC 1.1.1.2). Catalysed by alcohol dehydrogenase (NADP+): Smed_2575.
* Acyl-[acyl-carrier protein] => Acyl phosphate. Acyl-[acyl-carrier protein] + Orthophosphate <=> Acyl phosphate + Acyl-carrier protein (R12240, EC 2.3.1.274). Catalysed by phosphate acyltransferase: Smed_0828.

This pathway is Glycerolipid metabolism - Sinorhizobium medicae.
KEGG pathway smd00561
Class: Metabolism > Lipid metabolism
